Organism: Acidilobus saccharovorans 345-15. Proteins placed by automatic annotation (unreviewed entries).

Sub-pathway: N-formimidoyl-L-glutamate from L-histidine
Step 2 of 3: urocanate hydratase (EC 4.2.1.49). Genes: ASAC_0575 (D9Q0Z4)
  4-imidazolone-5-propanoate = trans-urocanate + H2O [RHEA:13101]

Pathway: L-histidine degradation into L-glutamate (amino-acid degradation) in Acidilobus saccharovorans 345-15.
